MapMan bin: Cell cycle organisation > mitosis and meiosis > meiotic recombination > meiotic crossover > class I interference-sensitive crossover pathway > DNA helicase (RCK/MER3)
Species: Zostera marina
Database: MapMan bin assignment (PLAZA 5.0)
Identifier: 13.3.5.5.1.1
Parent bin: Cell cycle organisation > mitosis and meiosis > meiotic recombination > meiotic crossover > class I interference-sensitive crossover pathway

Genes assigned to this bin (1):
- Zosma03g20620
